Pathway: Porphyrin metabolism - Natronorubrum bangense
KEGG pathway nbg00860
Organism: Natronorubrum bangense (Prokaryotes > Archaea > Methanobacteriota > Natronorubrum)
The steps and any description are KEGG's general ones. This genome's genes are matched to them by orthology.
Class: Metabolism > Metabolism of cofactors and vitamins

[Cobalamin biosynthesis, anaerobic, uroporphyrinogen III => sirohydrochlorin => cobyrinate a,c-diamide (module M00924, partly present)]
Step 1: Uroporphyrinogen III => Precorrin 2. 2 S-Adenosyl-L-methionine + Uroporphyrinogen III <=> 2 S-Adenosyl-L-homocysteine + Precorrin 2 (R03194, EC 2.1.1.107). Catalysed by uroporphyrin-III C-methyltransferase: cobA (DV706_07430).
Step 2: Precorrin 2 => Sirohydrochlorin. Precorrin 2 + NAD+ <=> Sirohydrochlorin + NADH + H+ (R03947, EC 1.3.1.76). Catalysed by precorrin-2 dehydrogenase: DV706_03900.
Step 3: Sirohydrochlorin => Cobalt-sirohydrochlorin. Sirohydrochlorin + Cobalt ion <=> Cobalt-sirohydrochlorin + 2 H+ (R05807, EC 4.99.1.3). Catalysed by sirohydrochlorin cobaltochelatase: DV706_01745, DV706_15525, DV706_02640.
Step 4: Cobalt-sirohydrochlorin => Cobalt-factor III. Cobalt-sirohydrochlorin + S-Adenosyl-L-methionine <=> Cobalt-factor III + S-Adenosyl-L-homocysteine (R05808, EC 2.1.1.151). Catalysed by precorrin-2/cobalt-factor-2 C20-methyltransferase: DV706_02605.
Step 5: Cobalt-factor III => Cobalt-precorrin 4. S-Adenosyl-L-methionine + Cobalt-factor III + Reduced acceptor <=> S-Adenosyl-L-homocysteine + Cobalt-precorrin 4 + Acceptor (R11580, EC 2.1.1.272). Catalysed by precorrin-3B C17-methyltransferase / cobalt-factor III methyltransferase: DV706_02620, cobJ (DV706_02625).
Step 6: Cobalt-precorrin 4 => Cobalt-precorrin 5A. Cobalt-precorrin 4 + S-Adenosyl-L-methionine <=> Cobalt-precorrin 5A + S-Adenosyl-L-homocysteine (R05810, EC 2.1.1.271). Catalysed by precorrin-4/cobalt-precorrin-4 C11-methyltransferase: DV706_02610.
Step 7: Cobalt-precorrin 5A => Cobalt-precorrin 5B. Cobalt-precorrin 5A + H2O <=> Cobalt-precorrin 5B + Acetaldehyde (R07772, EC 3.7.1.12). Catalysed by cobalt-precorrin 5A hydrolase: cbiG (DV706_02615).
Step 8: Cobalt-precorrin 5B => Cobalt-precorrin 6. Reaction R07773. No gene is listed for this step.
Step 9: Cobalt-precorrin 6 => Cobalt-dihydro-precorrin 6. Reaction R05812. No gene is listed for this step.
Step 10: Cobalt-dihydro-precorrin 6 => Cobalt-precorrin 7. Cobalt-dihydro-precorrin 6 + S-Adenosyl-L-methionine <=> Cobalt-precorrin 7 + S-Adenosyl-L-homocysteine + CO2 (R07774, EC 2.1.1.196). Catalysed by cobalt-precorrin-6B (C15)-methyltransferase: cbiT (DV706_02600).
Step 11: Cobalt-precorrin 7 => Cobalt-precorrin 8. Cobalt-precorrin 7 + S-Adenosyl-L-methionine <=> Cobalt-precorrin 8 + S-Adenosyl-L-homocysteine (R07775, EC 2.1.1.289). Catalysed by cobalt-precorrin-7 (C5)-methyltransferase: DV706_12185.
Step 12: Cobalt-precorrin 8 <=> Cobyrinate (R05814, EC 5.4.99.60). Catalysed by precorrin-8X/cobalt-precorrin-8 methylmutase: DV706_12180.
Step 13: Cobyrinate => Cob(II)yrinate a,c diamide. Cobyrinate + 2 L-Glutamine + 2 ATP + 2 H2O <=> Cob(II)yrinate a,c diamide + 2 L-Glutamate + 2 ADP + 2 Orthophosphate (R05815, EC 6.3.5.11). Catalysed by cobyrinic acid a,c-diamide synthase: DV706_02595.

[Heme biosynthesis, plants and bacteria, glutamate => heme (module M00121, partly present)]
Step 1: L-Glutamate => L-Glutamyl-tRNA(Glu). tRNA(Glu) + L-Glutamate + ATP <=> L-Glutamyl-tRNA(Glu) + Diphosphate + AMP (R05578, EC 6.1.1.17). Catalysed by glutamyl-tRNA synthetase: DV706_11890.
Step 2: L-Glutamyl-tRNA(Glu) => (S)-4-Amino-5-oxopentanoate. L-Glutamyl-tRNA(Glu) + NADPH + H+ <=> (S)-4-Amino-5-oxopentanoate + tRNA(Glu) + NADP+ (R04109, EC 1.2.1.70). Catalysed by glutamyl-tRNA reductase: DV706_03905.
Step 3: (S)-4-Amino-5-oxopentanoate => 5-Aminolevulinate. 5-Aminolevulinate <=> (S)-4-Amino-5-oxopentanoate (R02272, EC 5.4.3.8). Catalysed by glutamate-1-semialdehyde 2,1-aminomutase: DV706_05695.
Step 4: 5-Aminolevulinate => Porphobilinogen. 2 5-Aminolevulinate <=> Porphobilinogen + 2 H2O (R00036, EC 4.2.1.24). Catalysed by porphobilinogen synthase: DV706_05680.
Step 5: Porphobilinogen => Hydroxymethylbilane. 4 Porphobilinogen + H2O <=> Hydroxymethylbilane + 4 Ammonia (R00084, EC 2.5.1.61). Catalysed by hydroxymethylbilane synthase: DV706_07435.
Step 6: Hydroxymethylbilane => Uroporphyrinogen III. Hydroxymethylbilane <=> Uroporphyrinogen III + H2O (R03165, EC 4.2.1.75). Catalysed by uroporphyrinogen-III synthase: DV706_07425.
Step 7: Uroporphyrinogen III => Coproporphyrinogen III. Uroporphyrinogen III <=> Coproporphyrinogen III + 4 CO2 (R03197, EC 4.1.1.37). Catalysed by uroporphyrinogen decarboxylase: hemE (DV706_19280).
Step 8: Coproporphyrinogen III => Protoporphyrinogen IX. Reaction R03220 or R06895. No gene is listed for this step.
Step 9: Protoporphyrinogen IX => Protoporphyrin. Protoporphyrinogen IX + 3 Oxygen <=> Protoporphyrin + 3 Hydrogen peroxide (R03222, EC 1.3.3.4). Catalysed by protoporphyrinogen/coproporphyrinogen III oxidase: hemG (DV706_19290). Alternatively: Protoporphyrinogen IX + 3 Quinone <=> Protoporphyrin + 3 Hydroquinone (R09489, EC 1.3.5.3). Catalysed by menaquinone-dependent protoporphyrinogen oxidase: DV706_04740.
Step 10: Protoporphyrin => Heme. Protoporphyrin + Fe2+ <=> Heme + 2 H+ (R00310, EC 4.98.1.1). Catalysed by protoporphyrin/coproporphyrin ferrochelatase: hemH (DV706_19285).

[Heme biosynthesis, bacteria, glutamyl-tRNA => coproporphyrin III => heme (module M00926, partly present)]
Step 1: L-Glutamyl-tRNA(Glu) => (S)-4-Amino-5-oxopentanoate. Reaction R04109 (DV706_03905), as in step 2 of module M00121.
Step 2: (S)-4-Amino-5-oxopentanoate => 5-Aminolevulinate. Reaction R02272 (DV706_05695), as in step 3 of module M00121.
Step 3: 5-Aminolevulinate => Porphobilinogen. Reaction R00036 (DV706_05680), as in step 4 of module M00121.
Step 4: Porphobilinogen => Hydroxymethylbilane. Reaction R00084 (DV706_07435), as in step 5 of module M00121.
Step 5: Hydroxymethylbilane => Uroporphyrinogen III. Reaction R03165 (DV706_07425), as in step 6 of module M00121.
Step 6: Uroporphyrinogen III => Coproporphyrinogen III. Reaction R03197 (hemE), as in step 7 of module M00121.
Step 7: Coproporphyrinogen III => Coproporphyrin III. Coproporphyrinogen III + 3 Oxygen <=> Coproporphyrin III + 3 Hydrogen peroxide (R04178, EC 1.3.3.15). Catalysed by protoporphyrinogen/coproporphyrinogen III oxidase: hemG.
Step 8: Coproporphyrin III => Fe-coproporphyrin III. Fe-coproporphyrin III + 2 H+ <=> Coproporphyrin III + Fe2+ (R11329, EC 4.99.1.9). Catalysed by protoporphyrin/coproporphyrin ferrochelatase: hemH.
Step 9: Fe-coproporphyrin III => Heme. Fe-coproporphyrin III + 2 Hydrogen peroxide <=> Heme + 2 CO2 + 4 H2O (R11522, EC 1.3.98.5). Catalysed by hydrogen peroxide-dependent heme synthase: DV706_05055.

[Cobalamin biosynthesis, aerobic, uroporphyrinogen III => precorrin 2 => cobyrinate a,c-diamide (module M00925, partly present)]
Step 1: Uroporphyrinogen III => Precorrin 2. Reaction R03194 (cobA), as in step 1 of module M00924.
Step 2: Precorrin 2 => Precorrin 3A. S-Adenosyl-L-methionine + Precorrin 2 <=> S-Adenosyl-L-homocysteine + Precorrin 3A + H+ (R03948, EC 2.1.1.130). Catalysed by precorrin-2/cobalt-factor-2 C20-methyltransferase: DV706_02605.
Step 3: Precorrin 3A => Precorrin 3B. Reaction R05217. No gene is listed for this step.
Step 4: Precorrin 3B => Precorrin 4. S-Adenosyl-L-methionine + Precorrin 3B <=> S-Adenosyl-L-homocysteine + Precorrin 4 (R05180, EC 2.1.1.131). Catalysed by precorrin-3B C17-methyltransferase / cobalt-factor III methyltransferase: DV706_02620, cobJ.
Step 5: Precorrin 4 => Precorrin 5. S-Adenosyl-L-methionine + Precorrin 4 <=> S-Adenosyl-L-homocysteine + Precorrin 5 (R05181, EC 2.1.1.133). Catalysed by precorrin-4/cobalt-precorrin-4 C11-methyltransferase: DV706_02610.
Step 6: Precorrin 5 => Precorrin 6X. Reaction R05219. No gene is listed for this step.
Step 7: Precorrin 6X => Precorrin 6Y. Reaction R05150. No gene is listed for this step.
Step 8: Precorrin 6Y => Precorrin 8X. Reaction R05149. No gene is listed for this step.
Step 9: Precorrin 8X <=> Hydrogenobyrinate (R05177, EC 5.4.99.61). Catalysed by precorrin-8X/cobalt-precorrin-8 methylmutase: DV706_12180.
Step 10: Hydrogenobyrinate => Hydrogenobyrinate a,c diamide. Hydrogenobyrinate + 2 L-Glutamine + 2 ATP + 2 H2O <=> Hydrogenobyrinate a,c diamide + 2 Orthophosphate + 2 L-Glutamate + 2 ADP (R05224, EC 6.3.5.9). Catalysed by cobyrinic acid a,c-diamide synthase: DV706_02595.
Step 11: Hydrogenobyrinate a,c diamide => Cob(II)yrinate a,c diamide. Hydrogenobyrinate a,c diamide + Cobalt ion + ATP + H2O <=> Cob(II)yrinate a,c diamide + Orthophosphate + ADP + H+ (R05227, EC 6.6.1.2). Catalysed by cobaltochelatase CobN: cobN (DV706_12175).

[Cobalamin biosynthesis, cobyrinate a,c-diamide => cobalamin (module M00122, partly present)]
Step 1: Cob(II)yrinate a,c diamide => Adenosyl cobyrinate a,c diamide. 2 ATP + 2 Cob(II)yrinate a,c diamide + [Reduced NADPH---hemoprotein reductase] <=> 2 Triphosphate + 2 Adenosyl cobyrinate a,c diamide + [Oxidized NADPH---hemoprotein reductase] (R12184, EC 2.5.1.17). Catalysed by cob(I)alamin adenosyltransferase: DV706_16525, DV706_00745; cob(I)alamin adenosyltransferase: DV706_19595.
Step 2: Adenosyl cobyrinate a,c diamide => Adenosyl cobyrinate hexaamide. Adenosyl cobyrinate a,c diamide + 4 L-Glutamine + 4 ATP + 4 H2O <=> Adenosyl cobyrinate hexaamide + 4 L-Glutamate + 4 Orthophosphate + 4 ADP (R05225, EC 6.3.5.10). Catalysed by adenosylcobyric acid synthase: DV706_20185.
Step 3: Adenosyl cobyrinate hexaamide => Adenosyl cobinamide. ATP + Adenosyl cobyrinate hexaamide + (R)-1-Aminopropan-2-ol <=> ADP + Orthophosphate + Adenosyl cobinamide (R07302, EC 6.3.1.10). Catalysed by adenosylcobinamide-phosphate synthase: cobD (DV706_10250).
Step 4: Adenosyl cobinamide => Adenosyl cobinamide phosphate. Reaction R05221 or R06558. No gene is listed for this step.
Alternative to steps 3-4: Adenosyl cobyrinate hexaamide => Adenosyl cobinamide phosphate. Adenosyl cobyrinate hexaamide + D-1-Aminopropan-2-ol O-phosphate + ATP <=> Adenosyl cobinamide phosphate + ADP + Orthophosphate (R06529, EC 6.3.1.10). Catalysed by adenosylcobinamide-phosphate synthase: cobD.
Step 5: Adenosyl cobinamide phosphate => Adenosine-GDP-cobinamide. Adenosyl cobinamide phosphate + GTP <=> Adenosine-GDP-cobinamide + Diphosphate (R05222, EC 2.7.7.62). Catalysed by adenosylcobinamide-phosphate guanylyltransferase: DV706_10240.
Step 6: New starting compound: Dimethylbenzimidazole => N1-(5-Phospho-alpha-D-ribosyl)-5,6-dimethylbenzimidazole. Reaction R04148. No gene is listed for this step.
Step 7: N1-(5-Phospho-alpha-D-ribosyl)-5,6-dimethylbenzimidazole => alpha-Ribazole. Reaction R04594. No gene is listed for this step.
Step 8: Adenosine-GDP-cobinamide + alpha-Ribazole => Cobamide coenzyme. Cobamide coenzyme + GMP <=> Adenosine-GDP-cobinamide + alpha-Ribazole (R05223, EC 2.7.8.26). Catalysed by adenosylcobinamide-GDP ribazoletransferase: cobS (DV706_10245).

[Further reactions]
Cob(I)yrinate a,c diamide => Adenosyl cobyrinate a,c diamide. Cob(I)yrinate a,c diamide + ATP <=> Adenosyl cobyrinate a,c diamide + Triphosphate (R05220, EC 2.5.1.17). Catalysed by cob(I)alamin adenosyltransferase: DV706_16525, DV706_00745; cob(I)alamin adenosyltransferase: DV706_19595.
Uroporphyrinogen I => Coproporphyrinogen I. Uroporphyrinogen I <=> Coproporphyrinogen I + 4 CO2 (R04972, EC 4.1.1.37). Catalysed by uroporphyrinogen decarboxylase: hemE.
Protoporphyrin => Magnesium protoporphyrin. ATP + Protoporphyrin + Magnesium cation + H2O <=> ADP + Orthophosphate + Magnesium protoporphyrin + 2 H+ (R03877, EC 6.6.1.1). Catalysed by magnesium chelatase subunit D: DV706_12170.
Fe2+ => Fe3+. Oxygen + 4 Fe2+ + 4 H+ <=> 4 Fe3+ + 2 H2O (R00078, EC 1.16.3.1). Catalysed by bacterioferritin: DV706_10270.
Heme => Heme O. Heme + H2O + trans,trans-Farnesyl diphosphate <=> Heme O + Diphosphate (R07411, EC 2.5.1.141). Catalysed by heme o synthase: DV706_12145.
Heme O => Heme A. Heme O + H2O + 2 Acceptor <=> Heme A + 2 Reduced acceptor (R07412, EC 1.17.99.9). Catalysed by heme a synthase: DV706_15355.
Adenosyl cobinamide => Adenosyl cobyrinate hexaamide. Adenosyl cobyrinate hexaamide + (R)-1-Aminopropan-2-ol <=> Adenosyl cobinamide + H2O (R05226, EC 3.5.1.90). Catalysed by adenosylcobinamide hydrolase: DV706_10225.
Cob(I)alamin => Cobamide coenzyme. ATP + Cob(I)alamin <=> Triphosphate + Cobamide coenzyme (R01492, EC 2.5.1.17). Catalysed by cob(I)alamin adenosyltransferase: DV706_16525, DV706_00745; cob(I)alamin adenosyltransferase: DV706_19595.
L-Threonine O-3-phosphate => D-1-Aminopropan-2-ol O-phosphate. L-Threonine O-3-phosphate <=> D-1-Aminopropan-2-ol O-phosphate + CO2 (R06530, EC 4.1.1.81). Catalysed by threonine-phosphate decarboxylase: DV706_10230.
Cobinamide => Adenosyl cobinamide. ATP + Cobinamide <=> Triphosphate + Adenosyl cobinamide (R07268, EC 2.5.1.17). Catalysed by cob(I)alamin adenosyltransferase: DV706_16525, DV706_00745; cob(I)alamin adenosyltransferase: DV706_19595.
